Tetrahydrofolate interconversion in Paenibacillus uliginis N3/975

Class: One-carbon metabolism. Proteins placed by automatic annotation (unreviewed entries).

Member: glycine hydroxymethyltransferase (EC 2.1.2.1). Genes: glyA (SAMN05661091_0298, A0A1X7GAM1), glyA (SAMN05661091_1758, A0A1X7H547)
  (6R)-5,10-methylene-5,6,7,8-tetrahydrofolate + glycine + H2O = (6S)-5,6,7,8-tetrahydrofolate + L-serine [RHEA:15481]
Member: formate--tetrahydrofolate ligase (EC 6.3.4.3). Genes: fhs (SAMN05661091_5074, A0A1X7HQL0)
  (6S)-5,6,7,8-tetrahydrofolate + formate + ATP = (6R)-10-formyltetrahydrofolate + ADP + phosphate [RHEA:20221]
Member: methylenetetrahydrofolate dehydrogenase (NADP(+)) (EC 1.5.1.5); methenyltetrahydrofolate cyclohydrolase (EC 3.5.4.9). Genes: folD (SAMN05661091_2271, A0A1X7HAR5), folD (SAMN05661091_3823, A0A1X7HJF7)
  (6R)-5,10-methylene-5,6,7,8-tetrahydrofolate + NADP(+) = (6R)-5,10-methenyltetrahydrofolate + NADPH [RHEA:22812]
  (6R)-5,10-methenyltetrahydrofolate + H2O = (6R)-10-formyltetrahydrofolate + H(+) [RHEA:23700]
Other members. Genes: SAMN05661091_4028 (A0A1X7HJV4)
